A KEGG organism pathway
Organism: Physeter macrocephalus (sperm whale) (Eukaryotes > Animals > Mammals > Artiodactyla)
The steps and any description are KEGG's general ones. This genome's genes are matched to them by orthology.

## Genes
* AAAS (102985226): aladin isoform X1 [K14320]
* NUP42 (102981326): nucleoporin NUP42 [K14321]
* GLE1 (102980615): mRNA export factor GLE1 isoform X3 [K18723]
* 102988391: ATP-dependent RNA helicase DDX19B isoform X1 [K18655; EC 5.6.2.7]
* 102989045: ATP-dependent RNA helicase DDX19A [K18655; EC 5.6.2.7]
* 102991445: mRNA export factor RAE1 [K14298]
* 102992241: nuclear pore complex protein Nup98-Nup96 isoform X1 [K14297]
* 114485016: nuclear pore complex protein Nup98-Nup96 [K14297]
* NUP214 (102989932): nuclear pore complex protein Nup214 isoform X1 [K14317]
* NUP88 (102991448): nuclear pore complex protein Nup88 isoform X1 [K14318]
* 102994007: E3 SUMO-protein ligase RanBP2 isoform X3 [K12172; EC 2.3.2.-]
* RANGAP1 (102982461): ran GTPase-activating protein 1 isoform X1 [K14319]
* 102973769: SUMO-conjugating enzyme UBC9-B [K10577]
* 102996261: LOW QUALITY PROTEIN: SUMO-conjugating enzyme UBC9-like [K10577]
* 112064068: LOW QUALITY PROTEIN: small ubiquitin-related modifier 2-like [K12160]
* 102974991: small ubiquitin-related modifier 1 isoform X1 [K12160]
* SUMO2 (102980006): small ubiquitin-related modifier 2 [K12160]
* 112067620: small ubiquitin-related modifier 1-like [K12160]
* SUMO3 (102983211): small ubiquitin-related modifier 3 isoform X4 [K12160]
* 102983021: small ubiquitin-related modifier 2-like [K12160]
* SUMO1 (102988673): small ubiquitin-related modifier 1 [K12160]
* 102994668: small ubiquitin-related modifier 1-like [K12160]
* 102979930: small ubiquitin-related modifier 2-like [K12160]
* 102993873: small ubiquitin-related modifier 2-like [K12160]
* 102986472: LOW QUALITY PROTEIN: small ubiquitin-related modifier 1-like [K12160]
* NUP160 (102993581): nuclear pore complex protein Nup160 [K14303]
* NUP85 (102981684): nuclear pore complex protein Nup85 isoform X1 [K14304]
* SEC13 (102979658): protein SEC13 homolog [K14004]
* NUP107 (102979553): nuclear pore complex protein Nup107 isoform X1 [K14301]
* NUP133 (102974517): nuclear pore complex protein Nup133 isoform X1 [K14300]
* SEH1L (102986519): nucleoporin SEH1 [K14299]
* NUP43 (102983531): nucleoporin Nup43 [K14305]
* NUP37 (102991131): nucleoporin Nup37 [K14302]
* AHCTF1 (102979828): protein ELYS isoform X1 [K25129]
* NUP62CL (102992215): nucleoporin-62 C-terminal-like protein isoform X1 [K14306]
* NUP62 (102991208): nuclear pore glycoprotein p62 [K14306]
* NUP58 (102994461): nucleoporin p58/p45 isoform X1 [K14307]
* NUP54 (102980541): nucleoporin p54 isoform X2 [K14308]
* NUP205 (102987338): nuclear pore complex protein Nup205 isoform X1 [K14310]
* NUP188 (102995511): nucleoporin NUP188 isoform X2 [K14311]
* NUP155 (102981421): nuclear pore complex protein Nup155 [K14312]
* NUP93 (102973645): nuclear pore complex protein Nup93 isoform X2 [K14309]
* NUP35 (102991218): nucleoporin NUP35 isoform X1 [K14313]
* NDC1 (102990727): nucleoporin NDC1 isoform X1 [K14315]
* 102975841: nuclear pore membrane glycoprotein 210 isoform X1 [K14314]
* NUP210L (102996098): nuclear pore membrane glycoprotein 210-like [K14314]
* NUP210 (114484188): nuclear pore membrane glycoprotein 210 [K14314]
* 102984355: nuclear envelope pore membrane protein POM 121C isoform X1 [K14316]
* 102981452: LOW QUALITY PROTEIN: POM121-like protein 2 [K14316]
* TMEM33 (102993849): transmembrane protein 33 isoform X1 [K20724]
* TPR (102993712): nucleoprotein TPR isoform X2 [K09291]
* NUP50 (102983250): nuclear pore complex protein Nup50 [K14295]
* 112064336: LOW QUALITY PROTEIN: nuclear pore complex protein Nup153-like [K14296]
* NUP153 (102996747): nuclear pore complex protein Nup153 [K14296]
* 102981595: LOW QUALITY PROTEIN: sentrin-specific protease 2-like [K03345; EC 3.4.22.68]
* SENP2 (102992884): sentrin-specific protease 2 [K03345; EC 3.4.22.68]
* KPNA1 (102991965): importin subunit alpha-5 [K23940]
* KPNA7 (102976045): importin subunit alpha-8 isoform X4 [K15043]
* KPNA2 (102983234): importin subunit alpha-1 [K15043]
* 112062043: LOW QUALITY PROTEIN: importin subunit alpha-8-like [K15043]
* 102978516: LOW QUALITY PROTEIN: importin subunit alpha-1-like [K15043]
* 102979876: LOW QUALITY PROTEIN: importin subunit alpha-1-like [K15043]
* 102983770: LOW QUALITY PROTEIN: importin subunit alpha-1-like [K15043]
* KPNA4 (102983729): importin subunit alpha-3 [K23583]
* KPNA3 (102979853): importin subunit alpha-4 [K23583]
* KPNA5 (102975984): importin subunit alpha-6 [K15042]
* KPNA6 (102994970): importin subunit alpha-7 isoform X2 [K15042]
* KPNB1 (102992859): importin subunit beta-1 [K14293]
* TNPO1 (102978963): transportin-1 isoform X1 [K18752]
* 102985503: LOW QUALITY PROTEIN: transportin-1-like [K18752]
* TNPO2 (102991351): transportin-2 isoform X1 [K18727]
* TNPO3 (102995309): transportin-3 isoform X1 [K15436]
* IPO4 (102992204): importin-4 [K20221]
* IPO5 (102986500): importin-5 [K20222]
* IPO7 (102981328): importin-7 [K20223]
* 112064548: LOW QUALITY PROTEIN: importin-7-like [K20223]
* IPO8 (102987608): importin-8 isoform X2 [K18755]
* IPO9 (102988791): importin-9 [K20224]
* IPO11 (102976820): importin-11 [K25201]
* IPO13 (102990289): importin-13 isoform X1 [K25202]
* SNUPN (102979714): snurportin-1 [K13151]
* XPO1 (102982682): exportin-1 [K14290]
* CSE1L (102977288): exportin-2 [K18423]
* XPOT (102993373): exportin-T isoform X2 [K14288]
* XPO4 (102987320): exportin-4 [K25203]
* XPO5 (102978353): exportin-5 [K14289]
* XPO6 (102977614): exportin-6 isoform X1 [K25204]
* 102982032: LOW QUALITY PROTEIN: exportin-6-like [K25204]
* XPO7 (102991834): exportin-7 isoform X1 [K18460]
* RANBP17 (102991942): ran-binding protein 17 isoform X2 [K24115]
* RAN (102985469): GTP-binding nuclear protein Ran isoform X2 [K07936]
* EEF1A2 (102976572): elongation factor 1-alpha 2 [K03231]
* EEF1A1 (102986013): elongation factor 1-alpha 1 [K03231]
* 102990102: LOW QUALITY PROTEIN: elongation factor 1-alpha 1 [K03231]
* 102986325: LOW QUALITY PROTEIN: elongation factor 1-alpha 1-like [K03231]
* 102984890: elongation factor 1-alpha 1-like [K03231]
* 102993431: LOW QUALITY PROTEIN: elongation factor 1-alpha 1-like [K03231]
* 114484313: LOW QUALITY PROTEIN: elongation factor 1-alpha 1-like [K03231]
* PHAX (102990568): phosphorylated adapter RNA export protein [K14291]
* NCBP1 (102993683): nuclear cap-binding protein subunit 1 isoform X1 [K12882]
* NCBP2 (102985544): nuclear cap-binding protein subunit 2 isoform X2 [K12883]
* NCBP2L (112066142): LOW QUALITY PROTEIN: nuclear cap-binding protein subunit 2-like [K12883]
* 102980813: nuclear cap-binding protein subunit 2-like [K12883]
* NMD3 (102984696): 60S ribosomal export protein NMD3 isoform X2 [K07562]
* 102994170: 60S ribosomal export protein NMD3-like [K07562]
* RBM8A (102981663): RNA-binding protein 8A isoform X1 [K12876]
* 102983009: RNA-binding protein 8A-like [K12876]
* MAGOHB (114483854): protein mago nashi homolog 2 isoform X2 [K12877]
* MAGOH (102990179): protein mago nashi homolog [K12877]
* CASC3 (102986085): protein CASC3 isoform X1 [K14323]
* 102979387: eukaryotic initiation factor 4A-III [K13025; EC 5.6.2.7]
* ACIN1 (102980214): apoptotic chromatin condensation inducer in the nucleus isoform X1 [K12875]
* SAP18 (102988173): histone deacetylase complex subunit SAP18 [K14324]
* RNPS1 (102981144): RNA-binding protein with serine-rich domain 1 isoform X1 [K14325]
* 102978259: LOW QUALITY PROTEIN: RNA-binding protein with serine-rich domain 1-like [K14325]
* PNN (102990934): pinin [K13114]
* ALYREF (102993393): THO complex subunit 4 [K12881]
* UPF1 (102975873): regulator of nonsense transcripts 1 isoform X1 [K14326; EC 5.6.2.5, 5.6.2.3]
* UPF2 (102984577): regulator of nonsense transcripts 2 isoform X1 [K14327]
* UPF3B (102976918): regulator of nonsense transcripts 3B isoform X1 [K14328]
* UPF3A (102985235): LOW QUALITY PROTEIN: regulator of nonsense transcripts 3A [K14328]
* NXF1 (102977911): nuclear RNA export factor 1 [K14284]
* 102977204: nuclear RNA export factor 2 [K14284]
* 114484661: LOW QUALITY PROTEIN: nuclear RNA export factor 2-like [K14284]
* 102973772: LOW QUALITY PROTEIN: nuclear RNA export factor 3-like [K14284]
* 102986802: nuclear RNA export factor 3-like [K14284]
* 102994592: LOW QUALITY PROTEIN: nuclear RNA export factor 2-like [K14284]
* 112066110: NTF2-related export protein 2-like [K14285]
* 102976925: NTF2-related export protein 2-like [K14285]
* NXT1 (102996136): NTF2-related export protein 1 [K14285]
* 102978168: NTF2-related export protein 2 [K14285]
* DDX39B (102984110): spliceosome RNA helicase DDX39B [K12812; EC 5.6.2.7]
* SRRM1 (102980515): serine/arginine repetitive matrix protein 1 isoform X1 [K13171]
* PYM1 (102994724): partner of Y14 and mago [K14294]
* THOC1 (102988826): THO complex subunit 1 [K12878]
* THOC2 (102973141): THO complex subunit 2 isoform X5 [K12879]
* THOC5 (102980422): THO complex subunit 5 homolog [K13174]
* THOC6 (102996131): THO complex subunit 6 homolog isoform X1 [K13175]
* 102982230: THO complex subunit 7 homolog [K13176]
* THOC7 (102980973): THO complex subunit 7 homolog isoform X1 [K13176]
* 102973399: THO complex subunit 7 homolog [K13176]
* THOC3 (102985405): THO complex subunit 3 isoform X1 [K12880]

This pathway is Nucleocytoplasmic transport - Physeter macrocephalus (sperm whale).
KEGG pathway pcad03013
Class: Genetic Information Processing > Translation

The exchange of molecules between the nucleus and cytoplasm is mediated through nuclear pore complexes (NPCs) embedded in the nuclear envelope. The NPC is composed of highly conserved, distinct structural modules: the inner pore ring, the cytoplasmic and nuclear rings as well as the cytoplasmic filaments and the nuclear basket. Nuclear transport receptors (e.g. importins and exportins) mediate translocation of cargos through the NPC. Cargo proteins harbouring a nuclear export signal (NES) bind to exportins and Ran-GTP to form an export complex in the nucleoplasm. Nuclear export of bulk mRNA is provided by the non-karyopherin transport proteins TAP-p15 in a Ran-GTP-independent manner. Several EJC factors are known to function in mRNA export.

## Related pathways
* mRNA surveillance pathway
